Organism: Anaeromyxobacter dehalogenans 2CP-1, genome GCF_000022145.1 (Myxococcota); 3 of 6 orthologous groups of one pathway present.

- PpsA, Phosphoenolpyruvate synthase/pyruvate phosphate dikinase (COG0574; EC 2.7.9.1;EC 2.7.9.2): A2CP1_RS15900 (WP_012634211.1, 868 aa), A2CP1_RS21085 (WP_015935218.1, 961 aa)
- PckG, Phosphoenolpyruvate carboxykinase, GTP-dependent (COG1274; EC 4.1.1.32): A2CP1_RS19235 (WP_015934890.1, 596 aa)
- SuhB, Archaeal fructose-1,6-bisphosphatase (COG0483; EC 3.1.3.11): A2CP1_RS02285 (WP_012631870.1, 619 aa), A2CP1_RS13445 (WP_012633785.1, 263 aa), A2CP1_RS17820 (WP_012527454.1, 265 aa)
Not found in this genome: PckA (COG1866), Fbp (COG0158), FbpC (COG3855)

Pathway or system: Gluconeogenesis.
